One subsystem of AGORA2 Bacteroides fragilis BOB25, a genome-scale metabolic model of Bacteroides fragilis BOB25, version 2.01: 10 reactions and 8 genes.

1. acyl-carrier protein synthase, EC 2.7.8.7
   apoprotein + CoA => acyl carrier protein + H+ + adenosine 3,5-bismonophosphate(4-)  (cytosol)
   MetaNetX MNXR81542

2. 3-methyl-2-oxobutanoate hydroxymethyltransferase, EC 2.1.2.11
   3-methyl-2-oxobutanoate + H2O + 5,10-Methylenetetrahydrofolate => 2-Dehydropantoate + 5,6,7,8-Tetrahydrofolate  (cytosol)
   Genes: Bacteroides_fragilis_BOB25__.RAST.CDS.2024
   MetaNetX MNXR3626

3. 2 dehydropantoate 2 reductase, EC 1.1.1.169
   2-Dehydropantoate + H+ + NADPH <=> NADP+ + (R)-Pantoate  (cytosol)
   Genes: Bacteroides_fragilis_BOB25__.RAST.CDS.3648 or Bacteroides_fragilis_BOB25__.RAST.CDS.4571
   MetaNetX MNXR1788

4. pantothenate synthase, EC 6.3.2.1
   beta-alanine + ATP + (R)-Pantoate => AMP + H+ + (R)-Pantothenate + Diphosphate  (cytosol)
   Genes: Bacteroides_fragilis_BOB25__.RAST.CDS.922
   MetaNetX MNXR4088

5. Pantothenate Kinase, EC 2.7.1.33
   ATP + (R)-Pantothenate => D-4-Phosphopantothenate + ADP + H+  (cytosol)
   Genes: Bacteroides_fragilis_BOB25__.RAST.CDS.989
   Rhea 16376; KEGG R03018; MetaNetX MNXR103050

6. Phosphopantothenate-Cysteine Ligase, EC 6.3.2.-, 6.3.2.5
   D-4-Phosphopantothenate + ATP + L-cysteine => N-((R)-4-Phosphopantothenoyl)-L-cysteine + AMP + H+ + Diphosphate  (cytosol)
   Genes: Bacteroides_fragilis_BOB25__.RAST.CDS.2778
   Rhea 25159; KEGG R04230; MetaNetX MNXR103120

7. Phosphopantothenoylcysteine Decarboxylase, EC 4.1.1.36
   N-((R)-4-Phosphopantothenoyl)-L-cysteine + H+ => CO2 + Pantetheine 4-phosphate  (cytosol)
   Genes: Bacteroides_fragilis_BOB25__.RAST.CDS.2778 and Bacteroides_fragilis_BOB25__.RAST.CDS.2778
   Rhea 16796; KEGG R03269; MetaNetX MNXR103098

8. Phosphopantetheine Adenylyltransferase (Ec 2.7.7.3)
   ATP + H+ + Pantetheine 4-phosphate => Dephospho-CoA + Diphosphate  (cytosol)
   Genes: Bacteroides_fragilis_BOB25__.RAST.CDS.4540
   MetaNetX MNXR4514

9. Dephospho Coenzyme A Kinase, EC 2.7.1.24
   ATP + Dephospho-CoA => ADP + CoA + H+  (cytosol)
   Genes: Bacteroides_fragilis_BOB25__.RAST.CDS.1124
   Rhea 18248; KEGG R00130; MetaNetX MNXR97762

10. (R)-4-Phosphopantothenate:L-Cysteine Ligase Ec:6.3.2.5
   D-4-Phosphopantothenate + CTP + L-cysteine => N-((R)-4-Phosphopantothenoyl)-L-cysteine + CMP + H+ + Diphosphate  (cytosol)
   Genes: Bacteroides_fragilis_BOB25__.RAST.CDS.2778
   MetaNetX MNXR4400

Genes: Bacteroides_fragilis_BOB25__.RAST.CDS.1124, Bacteroides_fragilis_BOB25__.RAST.CDS.3648, Bacteroides_fragilis_BOB25__.RAST.CDS.4571, Bacteroides_fragilis_BOB25__.RAST.CDS.2024, Bacteroides_fragilis_BOB25__.RAST.CDS.922, Bacteroides_fragilis_BOB25__.RAST.CDS.989, Bacteroides_fragilis_BOB25__.RAST.CDS.2778, Bacteroides_fragilis_BOB25__.RAST.CDS.4540

Subsystem: CoA synthesis